EMBL GEMs Tenuibacillus multivorans CGMCC 1 3442: Amino Acid Metabolism
Organism: Tenuibacillus multivorans CGMCC 1 3442
3 reactions and 2 genes.
The model file names no subsystems; reactions are grouped by the subsystem or pathway that their identifiers have in BiGG, VMH, KEGG or MetaCyc, so a group may be only a fragment of its pathway.

1. L-alanine dehydrogenase, EC 1.4.1.1
   L-Alanine + H2O + NAD+ -> H+ + NADH + Ammonium + Pyruvate  (cytosol)
   Genes: WP_093856316.1

2. Pyridoxal-5-phosphate synthase
   Glyceraldehyde 3-phosphate + L-Glutamine + Alpha-D-Ribose 5-phosphate -> L-Glutamate + H+ + 3 H2O + Phosphate + Pyridoxal 5'-phosphate  (cytosol)

3. Ornithine transacetylase, EC 2.3.1.35
   N2-Acetyl-L-ornithine + L-Glutamate <-> N-Acetyl-L-glutamate + Ornithine  (cytosol)
   Genes: WP_093856400.1